Pathway: Propanoate metabolism - Cronobacter turicensis
KEGG pathway ctu00640
Organism: Cronobacter turicensis (Prokaryotes > Bacteria > Enterobacteria > Cronobacter)
Derived from the reference map by orthology, which does not show that the pathway is active here.
Class: Metabolism > Carbohydrate metabolism

Reactions
Propenoyl-CoA <=> 3-Hydroxypropionyl-CoA. 3-Hydroxypropionyl-CoA <=> Propenoyl-CoA + H2O (R03045, EC 4.2.1.17). Catalysed by 3-hydroxyacyl-CoA dehydrogenase / enoyl-CoA hydratase / 3-hydroxybutyryl-CoA epimerase: fadJ (CTU_29620); 3-hydroxyacyl-CoA dehydrogenase / enoyl-CoA hydratase / 3-hydroxybutyryl-CoA epimerase / enoyl-CoA isomerase: fadB (CTU_02770).
3-Oxopropanoate => Acetyl-CoA. 3-Oxopropanoate + CoA + NAD+ <=> Acetyl-CoA + CO2 + NADH + H+ (R00705, EC 1.2.1.18, 1.2.1.27). Catalysed by malonate-semialdehyde dehydrogenase (acetylating) / methylmalonate-semialdehyde dehydrogenase: iolA (CTU_08920).
3-Oxopropanoate => Acetyl-CoA. 3-Oxopropanoate + CoA + NADP+ <=> Acetyl-CoA + CO2 + NADPH + H+ (R00706, EC 1.2.1.18). Catalysed by malonate-semialdehyde dehydrogenase (acetylating) / methylmalonate-semialdehyde dehydrogenase: iolA.
(Z)-But-2-ene-1,2,3-tricarboxylate <=> (2S,3R)-3-Hydroxybutane-1,2,3-tricarboxylate. (2S,3R)-3-Hydroxybutane-1,2,3-tricarboxylate <=> (Z)-But-2-ene-1,2,3-tricarboxylate + H2O (R04425, EC 4.2.1.99). Catalysed by aconitate hydratase 2 / 2-methylisocitrate dehydratase: acnB (CTU_07550); aconitate hydratase A / 2-methylisocitrate dehydratase: acnA (CTU_23450).
(2S,3R)-3-Hydroxybutane-1,2,3-tricarboxylate <=> Succinate. (2S,3R)-3-Hydroxybutane-1,2,3-tricarboxylate <=> Pyruvate + Succinate (R00409, EC 4.1.3.30). Catalysed by isocitrate/methylisocitrate lyase: aceA (CTU_38030).
Propanoyl-CoA <=> Propionyladenylate. Propionyladenylate + CoA <=> AMP + Propanoyl-CoA (R00926, EC 6.2.1.1). Catalysed by acetyl-CoA synthetase: acs (CTU_37380).
Propionyladenylate <=> Propanoate. ATP + Propanoate <=> Diphosphate + Propionyladenylate (R01354, EC 6.2.1.1). Catalysed by acetyl-CoA synthetase: acs.
Propanoyl phosphate <=> Propanoyl-CoA. Propanoyl-CoA + Orthophosphate <=> Propanoyl phosphate + CoA (R00921, EC 2.3.1.8). Catalysed by phosphate acetyltransferase: pta (CTU_29230).
2-Oxobutanoate <=> Propanoyl-CoA. 2-Oxobutanoate + CoA <=> Propanoyl-CoA + Formate (R06987, EC 2.3.1.54). Catalysed by formate C-acetyltransferase: pflB (CTU_15080).
Enzyme N6-(dihydrolipoyl)lysine => Enzyme N6-(lipoyl)lysine. Enzyme N6-(dihydrolipoyl)lysine + NAD+ <=> Enzyme N6-(lipoyl)lysine + NADH + H+ (R07618, EC 1.8.1.4). Catalysed by dihydrolipoyl dehydrogenase: lpdA (CTU_07510).
Propanoate <=> Propanoyl phosphate. ATP + Propanoate <=> ADP + Propanoyl phosphate (R01353, EC 2.7.2.1). Catalysed by acetate kinase: ackA (CTU_29220).
Propenoyl-CoA => Propanoyl-CoA. Propanoyl-CoA + NADP+ <=> Propenoyl-CoA + NADPH + H+ (R00919, EC 1.3.1.-). Catalysed by acrylyl-CoA reductase (NADPH): yhdH (CTU_03370).
beta-Alanine <=> 3-Oxopropanoate. beta-Alanine + 2-Oxoglutarate <=> 3-Oxopropanoate + L-Glutamate (R00908, EC 2.6.1.19). Catalysed by 4-aminobutyrate aminotransferase: puuE (CTU_39680); 4-aminobutyrate aminotransferase / (S)-3-amino-2-methylpropionate transaminase / 5-aminovalerate transaminase: gabT (CTU_27120).
Acetyl-CoA => Malonyl-CoA. ATP + Acetyl-CoA + HCO3- <=> ADP + Orthophosphate + Malonyl-CoA (R00742, EC 6.4.1.2). Catalysed by acetyl-CoA carboxylase, biotin carboxylase subunit: accC (CTU_03320); acetyl-CoA carboxylase carboxyl transferase subunit alpha: accA (CTU_08130); acetyl-CoA carboxylase carboxyl transferase subunit beta: accD (CTU_29440); acetyl-CoA carboxylase biotin carboxyl carrier protein: accB (CTU_03330).
(S)-Methylmalonate semialdehyde => Propanoyl-CoA. (S)-Methylmalonate semialdehyde + CoA + NAD+ <=> Propanoyl-CoA + CO2 + NADH + H+ (R00935, EC 1.2.1.27). Catalysed by malonate-semialdehyde dehydrogenase (acetylating) / methylmalonate-semialdehyde dehydrogenase: iolA.
Succinate <=> Succinyl-CoA. ATP + Succinate + CoA <=> ADP + Orthophosphate + Succinyl-CoA (R00405, EC 6.2.1.5). Catalysed by succinyl-CoA synthetase alpha subunit: sucD (CTU_13350); succinyl-CoA synthetase beta subunit: sucC (CTU_13340).
2-Hydroxybutanoic acid <=> 2-Oxobutanoate. 2-Hydroxybutanoic acid + NAD+ <=> 2-Oxobutanoate + NADH + H+ (R01000, EC 1.1.1.27). Catalysed by L-lactate dehydrogenase: ldh2 (CTU_21690).
Glycerone phosphate => Methylglyoxal. Glycerone phosphate <=> Methylglyoxal + Orthophosphate (R01016, EC 4.2.3.3). Catalysed by methylglyoxal synthase: mgsA (CTU_15720).
Methylglyoxal => Hydroxyacetone. Methylglyoxal + NADPH + H+ <=> Hydroxyacetone + NADP+ (R02528, EC 1.1.1.-). Catalysed by NADP-dependent alcohol dehydrogenase: yqhD (CTU_36020).
Hydroxyacetone => Propane-1,2-diol. Propane-1,2-diol + NAD+ <=> Hydroxyacetone + NADH + H+ (R10717, EC 1.1.1.6). Catalysed by glycerol dehydrogenase: gldA (CTU_05350).
(S)-Lactaldehyde <=> Methylglyoxal. (S)-Lactaldehyde + NAD+ <=> Methylglyoxal + NADH + H+ (R10715, EC 1.1.1.6). Catalysed by glycerol dehydrogenase: gldA.
